One subsystem of EMBL GEMs Streptomyces monomycini NRRL B 24309, a genome-scale metabolic model of Streptomyces monomycini NRRL B 24309: 3 reactions and 8 genes.
The model file names no subsystems; reactions are grouped by the subsystem or pathway that their identifiers have in BiGG, VMH, KEGG or MetaCyc, so a group may be only a fragment of its pathway.

- Crotonoyl-CoA + H+ + NADH -> Butanoyl-CoA + NAD+ in the cytosol. Acyl-CoA dehydrogenase (butanoyl-CoA) (EC 1.3.99.2), encoded by WP_030018894.1 or WP_030019040.1 or WP_030021672.1 or WP_030023807.1.
- H+ + Trans-Hex-2-enoyl-CoA + NADH -> Hexanoyl-CoA (n-C6:0CoA) + NAD+ in the cytosol. Acyl-CoA dehydrogenase (hexanoyl-CoA) (EC 1.3.1.44), encoded by WP_030021672.1 or WP_030023807.1.
- ATP + CoA + Tetradecanoate (n-C14:0) -> AMP + Diphosphate + Tetradecanoyl-CoA (n-C14:0CoA) in the cytosol. Fatty acid  CoA ligase  tetradecanoate, encoded by WP_030018786.1 or WP_030019918.1 or WP_030021411.1 or WP_050502267.1.

Subsystem: Fatty Acid Degradation